One subsystem of ecHumanGEM_batch (ecModels, model), a genome-scale metabolic model of Homo sapiens: 148 reactions and 53 genes.

1. Hypotaurine Oxidase, Extracellular
   O2 + 2 hypotaurine => 2 taurine  (extracellular)

2. (arm)
   H2O + SAH => pmet_HMR_3877  (cytosol)
   Genes: AHCY or AHCYL2 or AHCYL1

3. (No1)
   pmet_HMR_3877 + 4.1671e-08 prot_P23526 => adenosine + homocysteine  (cytosol)
   Genes: AHCY

4. Formation of Homocystine (reversible)
   GSSG + 2 homocysteine => 2 GSH + L-Homocystine  (cytosol)

5. Formation of Homocystine
   2 GSH + L-Homocystine => GSSG + 2 homocysteine  (cytosol)

6. (reversible)
   2 cysteine + GSSG => cystine + 2 GSH  (cytosol)

7. L-Cysteine:NAD+ Oxidoreductase;, EC 1.8.1.6
   cystine + H+ + NADH => 2 cysteine + NAD+  (cytosol)

8. HMR_8685
   3-mercaptolactate + cysteine + NAD+ => 3-mercaptolactate-cysteine-disulfide + H+ + NADH  (cytosol)

9. Formation of Sulfocysteine
   cysteine + H+ + sulfite => S-Sulfo-L-Cysteine  (cytosol)

10. Formation of Sulfocysteine (reversible)
   S-Sulfo-L-Cysteine => cysteine + H+ + sulfite  (cytosol)

11. (reversible), EC 1.8.1.6
   2 cysteine + NAD+ => cystine + H+ + NADH  (cytosol)

12. HMR_8682
   cystine + 2 GSH => 2 cysteine + GSSG  (cytosol)

13. (arm)
   AKG + cysteine => pmet_HMR_3912  (cytosol)
   Genes: GOT1 or GOT2

14. (No1)
   8.6266e-07 prot_P17174 + pmet_HMR_3912 => glutamate + mercaptopyruvate  (cytosol)
   Genes: GOT1

15. (No1)
   4-methylthio-2-oxobutanoic acid + glutamate + 3.3467e-06 prot_P17735 => AKG + methionine  (cytosol)
   Genes: TAT

16. (reversible) (arm)
   AKG + L-cysteate => pmet_HMR_8066_REV  (cytosol)
   Genes: GOT1 or GOT2

17. (reversible) (No1)
   8.6266e-07 prot_P17174 + pmet_HMR_8066_REV => 3-sulfopyruvate + glutamate  (cytosol)
   Genes: GOT1

18. (arm)
   3-sulfopyruvate + glutamate => pmet_HMR_8066  (cytosol)
   Genes: GOT1 or GOT2

19. (No1)
   8.6266e-07 prot_P17174 + pmet_HMR_8066 => AKG + L-cysteate  (cytosol)
   Genes: GOT1

20. (No2)
   6.3131e-07 prot_P00505 + pmet_HMR_8066 => AKG + L-cysteate  (cytosol)
   Genes: GOT2

21. (reversible) (arm)
   3-sulfopyruvate + H+ + NADH => pmet_HMR_8068_REV  (cytosol)
   Genes: MDH1 or MDH1B

22. (reversible) (No1)
   7.3681e-07 prot_P40925 + pmet_HMR_8068_REV => (S)-3-sulfolactate + NAD+  (cytosol)
   Genes: MDH1

23. (arm)
   (S)-3-sulfolactate + NAD+ => pmet_HMR_8068  (cytosol)
   Genes: MDH1 or MDH1B

24. (No1)
   pmet_HMR_8068 + 7.3681e-07 prot_P40925 => 3-sulfopyruvate + H+ + NADH  (cytosol)
   Genes: MDH1

25. (No2)
   1.5288e-07 prot_Q5I0G3 + pmet_HMR_8068 => 3-sulfopyruvate + H+ + NADH  (cytosol)
   Genes: MDH1B

26. (reversible) (No2)
   5.4466e-07 prot_Q5I0G3 + pmet_HMR_8068_REV => (S)-3-sulfolactate + NAD+  (cytosol)
   Genes: MDH1B

27. (reversible) (arm)
   glutamate + mercaptopyruvate => pmet_HMR_3912_REV  (cytosol)
   Genes: GOT1 or GOT2

28. (reversible) (No1)
   8.6266e-07 prot_P17174 + pmet_HMR_3912_REV => AKG + cysteine  (cytosol)
   Genes: GOT1

29. (No1)
   cysteine + H2O + 3.7037e-05 prot_P32929 => 2 H+ + H2S + NH3 + pyruvate  (cytosol)
   Genes: CTH

30. (No1)
   H+ + H2S + serine + 7.1225e-06 prot_P35520 => cysteine + H2O  (cytosol)
   Genes: CBS

31. L-Cysteine L-Homocysteine-Lyase (Deaminating) (No1)
   cysteine + H2O + 3.7037e-05 prot_P32929 => H+ + H2S + NH4+ + pyruvate  (cytosol)
   Genes: CTH

32. L-Cysteine L-Homocysteine-Lyase (Deaminating) (reversible) (No1)
   H+ + H2S + NH4+ + pyruvate + 3.7037e-05 prot_P32929 => cysteine + H2O  (cytosol)
   Genes: CTH

33. (reversible) (arm)
   2 cysteine + NADP+ => pmet_HMR_3995_REV  (cytosol)
   Genes: ATG9B or TXNRD2 or TXNRD3 or TXNRD1

34. (reversible) (No1)
   5.9647e-06 prot_Q674R7 + pmet_HMR_3995_REV => cystine + H+ + NADPH  (cytosol)
   Genes: ATG9B

35. (arm)
   cystine + H+ + NADPH => pmet_HMR_3995  (cytosol)
   Genes: ATG9B or TXNRD2 or TXNRD3 or TXNRD1

36. (No1)
   pmet_HMR_3995 + 5.9647e-06 prot_Q674R7 => 2 cysteine + NADP+  (cytosol)
   Genes: ATG9B

37. (No2)
   5.9647e-06 prot_Q9NNW7 + pmet_HMR_3995 => 2 cysteine + NADP+  (cytosol)
   Genes: TXNRD2

38. (No3)
   5.9647e-06 prot_Q86VQ6 + pmet_HMR_3995 => 2 cysteine + NADP+  (cytosol)
   Genes: TXNRD3

39. (No4)
   5.9647e-06 prot_Q16881 + pmet_HMR_3995 => 2 cysteine + NADP+  (cytosol)
   Genes: TXNRD1

40. (No1)
   cystine + H2O + 3.7037e-05 prot_P32929 => H+ + NH3 + pyruvate + thiocysteine  (cytosol)
   Genes: CTH

41. Methionine Transaminase, EC 3.1.1.3
   methionine + pyruvate => alanine + 4-Methyl-Thio-Oxo-Butyrate  (cytosol)

42. Methionine Decarboxylase, EC 3.1.1.3
   H+ + 4-Methyl-Thio-Oxo-Butyrate => CO2 + 3-Methyl-Thio-Propionate  (cytosol)

43. Methionine Transaminase (reversible), EC 3.1.1.3
   alanine + 4-Methyl-Thio-Oxo-Butyrate => methionine + pyruvate  (cytosol)

44. (arm)
   ATP + H2O + methionine => pmet_HMR_3875  (cytosol)
   Genes: MAT2B or MAT1A or MAT2A

45. (No1)
   pmet_HMR_3875 + 0.00047646 prot_Q9NZL9 => Pi + PPi + SAM  (cytosol)
   Genes: MAT2B

46. (No2)
   pmet_HMR_3875 + 0.00047646 prot_Q00266 => Pi + PPi + SAM  (cytosol)
   Genes: MAT1A

47. (No3)
   pmet_HMR_3875 + 0.00047646 prot_P31153 => Pi + PPi + SAM  (cytosol)
   Genes: MAT2A

48. (No1)
   H2O + methionine + O2 + 1.0684e-05 prot_Q96RQ9 => 4-methylthio-2-oxobutanoic acid + H+ + H2O2 + NH3  (cytosol)
   Genes: IL4I1

49. (reversible) (No1)
   acetate + methionine + 1.5694e-06 prot_Q03154 => H2O + N-acetylmethionine  (cytosol)
   Genes: ACY1

50. (No1)
   H2O + N-acetylmethionine + 0.00012077 prot_Q03154 => acetate + methionine  (cytosol)
   Genes: ACY1

51. (reversible) (No2)
   5.9647e-06 prot_Q9NNW7 + pmet_HMR_3995_REV => cystine + H+ + NADPH  (cytosol)
   Genes: TXNRD2

52. (reversible) (No3)
   5.9647e-06 prot_Q86VQ6 + pmet_HMR_3995_REV => cystine + H+ + NADPH  (cytosol)
   Genes: TXNRD3

53. (reversible) (No4)
   5.9647e-06 prot_Q16881 + pmet_HMR_3995_REV => cystine + H+ + NADPH  (cytosol)
   Genes: TXNRD1

54. (reversible) (No2)
   1.1871e-06 prot_P00505 + pmet_HMR_3912_REV => AKG + cysteine  (cytosol)
   Genes: GOT2

55. (reversible) (No2)
   6.3131e-07 prot_P00505 + pmet_HMR_8066_REV => 3-sulfopyruvate + glutamate  (cytosol)
   Genes: GOT2

56. (arm)
   H+ + mercaptopyruvate + sulfite => pmet_HMR_3928  (cytosol)
   Genes: MPST or TST

57. (No1)
   pmet_HMR_3928 + 1.213e-06 prot_P25325 => H2S2O3 + pyruvate  (cytosol)
   Genes: MPST

58. (No2)
   pmet_HMR_3928 + 1.213e-06 prot_Q16762 => H2S2O3 + pyruvate  (cytosol)
   Genes: TST

59. (arm)
   mercaptopyruvate + sulfite => pmet_HMR_6515  (cytosol)
   Genes: MPST or TST

60. (No1)
   1.213e-06 prot_P25325 + pmet_HMR_6515 => pyruvate + thiosulfate  (cytosol)
   Genes: MPST

61. (No2)
   1.213e-06 prot_Q16762 + pmet_HMR_6515 => pyruvate + thiosulfate  (cytosol)
   Genes: TST

62. (arm)
   hydrogen-cyanide + mercaptopyruvate => pmet_HMR_6518  (cytosol)
   Genes: MPST or TST

63. (No1)
   1.213e-06 prot_P25325 + pmet_HMR_6518 => H+ + pyruvate + thiocyanate  (cytosol)
   Genes: MPST

64. (arm)
   H+ + H2O2 + thiocyanate => pmet_HMR_6523  (cytosol)
   Genes: BCKDHB or DLD or PRDX6 or EPX or PXDN or TMEM91 or PXDNL or LPO or BCKDHA or ENSG00000255730

65. (No1)
   2.9551e-05 prot_P21953 + pmet_HMR_6523 => H2O + hypothiocyanite  (cytosol)
   Genes: BCKDHB

66. (reversible) (arm)
   H2O + hypothiocyanite => pmet_HMR_6523_REV  (cytosol)
   Genes: BCKDHB or DLD or PRDX6 or EPX or PXDN or TMEM91 or PXDNL or LPO or BCKDHA or ENSG00000255730

67. (reversible) (No1)
   2.9551e-05 prot_P21953 + pmet_HMR_6523_REV => H+ + H2O2 + thiocyanate  (cytosol)
   Genes: BCKDHB

68. (reversible) (No2)
   3.0899e-07 prot_P09622 + pmet_HMR_6523_REV => H+ + H2O2 + thiocyanate  (cytosol)
   Genes: DLD

69. (reversible) (No3)
   6.4152e-06 prot_P30041 + pmet_HMR_6523_REV => H+ + H2O2 + thiocyanate  (cytosol)
   Genes: PRDX6

70. (reversible) (No4)
   2.0425e-05 prot_P11678 + pmet_HMR_6523_REV => H+ + H2O2 + thiocyanate  (cytosol)
   Genes: EPX

71. (reversible) (No5)
   2.0425e-05 prot_Q92626 + pmet_HMR_6523_REV => H+ + H2O2 + thiocyanate  (cytosol)
   Genes: PXDN

72. (reversible) (No6)
   3.0899e-07 prot_Q6ZNR0 + pmet_HMR_6523_REV => H+ + H2O2 + thiocyanate  (cytosol)
   Genes: TMEM91

73. (reversible) (No7)
   2.0425e-05 prot_A1KZ92 + pmet_HMR_6523_REV => H+ + H2O2 + thiocyanate  (cytosol)
   Genes: PXDNL

74. (reversible) (No8)
   2.0425e-05 prot_P22079 + pmet_HMR_6523_REV => H+ + H2O2 + thiocyanate  (cytosol)
   Genes: LPO

75. (reversible) (No9)
   2.9551e-05 prot_P12694 + pmet_HMR_6523_REV => H+ + H2O2 + thiocyanate  (cytosol)
   Genes: BCKDHA

76. (No2)
   3.0899e-07 prot_P09622 + pmet_HMR_6523 => H2O + hypothiocyanite  (cytosol)
   Genes: DLD

77. (No3)
   6.4152e-06 prot_P30041 + pmet_HMR_6523 => H2O + hypothiocyanite  (cytosol)
   Genes: PRDX6

78. (No4)
   2.0425e-05 prot_P11678 + pmet_HMR_6523 => H2O + hypothiocyanite  (cytosol)
   Genes: EPX

79. (No5)
   2.0425e-05 prot_Q92626 + pmet_HMR_6523 => H2O + hypothiocyanite  (cytosol)
   Genes: PXDN

80. (No6)
   3.0899e-07 prot_Q6ZNR0 + pmet_HMR_6523 => H2O + hypothiocyanite  (cytosol)
   Genes: TMEM91

81. (No7)
   2.0425e-05 prot_A1KZ92 + pmet_HMR_6523 => H2O + hypothiocyanite  (cytosol)
   Genes: PXDNL

82. (No8)
   2.0425e-05 prot_P22079 + pmet_HMR_6523 => H2O + hypothiocyanite  (cytosol)
   Genes: LPO

83. (No9)
   2.9551e-05 prot_P12694 + pmet_HMR_6523 => H2O + hypothiocyanite  (cytosol)
   Genes: BCKDHA

84. (No2)
   1.213e-06 prot_Q16762 + pmet_HMR_6518 => H+ + pyruvate + thiocyanate  (cytosol)
   Genes: TST

85. (reversible) (arm)
   H+ + mercaptopyruvate + NADH => pmet_HMR_6519_REV  (cytosol)
   Genes: LDHB or UEVLD or LDHC or LDHAL6A or LDHAL6B

86. (reversible) (No1)
   1.0046e-06 prot_P07195 + pmet_HMR_6519_REV => 3-mercaptolactate + NAD+  (cytosol)
   Genes: LDHB

87. (arm)
   3-mercaptolactate + NAD+ => pmet_HMR_6519  (cytosol)
   Genes: LDHB or UEVLD or LDHC or LDHAL6A or LDHAL6B

88. (No1)
   1.0046e-06 prot_P07195 + pmet_HMR_6519 => H+ + mercaptopyruvate + NADH  (cytosol)
   Genes: LDHB

89. (No2)
   1.0046e-06 prot_Q8IX04 + pmet_HMR_6519 => H+ + mercaptopyruvate + NADH  (cytosol)
   Genes: UEVLD

90. (No3)
   1.0046e-06 prot_P07864 + pmet_HMR_6519 => H+ + mercaptopyruvate + NADH  (cytosol)
   Genes: LDHC

91. (No4)
   1.0046e-06 prot_Q6ZMR3 + pmet_HMR_6519 => H+ + mercaptopyruvate + NADH  (cytosol)
   Genes: LDHAL6A

92. (No5)
   1.0046e-06 prot_Q9BYZ2 + pmet_HMR_6519 => H+ + mercaptopyruvate + NADH  (cytosol)
   Genes: LDHAL6B

93. (reversible) (No2)
   1.0046e-06 prot_Q8IX04 + pmet_HMR_6519_REV => 3-mercaptolactate + NAD+  (cytosol)
   Genes: UEVLD

94. (reversible) (No3)
   1.0046e-06 prot_P07864 + pmet_HMR_6519_REV => 3-mercaptolactate + NAD+  (cytosol)
   Genes: LDHC

95. (reversible) (No4)
   1.0046e-06 prot_Q6ZMR3 + pmet_HMR_6519_REV => 3-mercaptolactate + NAD+  (cytosol)
   Genes: LDHAL6A

96. (reversible) (No5)
   1.0046e-06 prot_Q9BYZ2 + pmet_HMR_6519_REV => 3-mercaptolactate + NAD+  (cytosol)
   Genes: LDHAL6B

97. (No2)
   6.3131e-07 prot_P00505 + pmet_HMR_3912 => glutamate + mercaptopyruvate  (cytosol)
   Genes: GOT2

98. (No1)
   homocysteine + serine + 8.1699e-06 prot_P35520 => H2O + L-cystathionine  (cytosol)
   Genes: CBS

99. (No1)
   H2O + L-cystathionine + 3.7037e-05 prot_P32929 => 2-oxobutyrate + cysteine + H+ + NH3  (cytosol)
   Genes: CTH

100. (No1)
   5-methyl-THF + homocysteine + 3.1566e-06 prot_Q99707 => H+ + methionine + THF  (cytosol)
   Genes: MTR

101. (reversible) (arm)
   H+ + homocysteine => pmet_HMR_3920_REV  (cytosol)
   Genes: PON1 or PON3 or PON2

102. (reversible) (No1)
   2.2011e-08 prot_P27169 + pmet_HMR_3920_REV => H2O + homocysteine-thiolactone  (cytosol)
   Genes: PON1

103. (arm)
   H2O + homocysteine-thiolactone => pmet_HMR_3920  (cytosol)
   Genes: PON1 or PON3 or PON2

104. (No1)
   pmet_HMR_3920 + 2.2011e-08 prot_P27169 => H+ + homocysteine  (cytosol)
   Genes: PON1

105. (No2)
   pmet_HMR_3920 + 2.2011e-08 prot_Q15166 => H+ + homocysteine  (cytosol)
   Genes: PON3

106. (No3)
   pmet_HMR_3920 + 4.2735e-08 prot_Q15165 => H+ + homocysteine  (cytosol)
   Genes: PON2

107. (reversible) (No2)
   2.2011e-08 prot_Q15166 + pmet_HMR_3920_REV => H2O + homocysteine-thiolactone  (cytosol)
   Genes: PON3

108. (reversible) (No3)
   4.2735e-08 prot_Q15165 + pmet_HMR_3920_REV => H2O + homocysteine-thiolactone  (cytosol)
   Genes: PON2

109. (No2)
   pmet_HMR_3877 + 4.1671e-08 prot_Q96HN2 => adenosine + homocysteine  (cytosol)
   Genes: AHCYL2

110. (No3)
   pmet_HMR_3877 + 4.1671e-08 prot_O43865 => adenosine + homocysteine  (cytosol)
   Genes: AHCYL1

111. (arm)
   DNA + SAM => pmet_HMR_4072  (cytosol)
   Genes: (DNMT3B and DNMT1) or TRDMT1 or DNMT3A or DNMT3L

112. (No1)
   pmet_HMR_4072 + 0.021368 prot_P26358 + 0.021368 prot_Q9UBC3 => DNA-5-methylcytosine + H+ + SAH  (cytosol)
   Genes: DNMT3B and DNMT1

113. (No2)
   pmet_HMR_4072 + 0.021368 prot_O14717 => DNA-5-methylcytosine + H+ + SAH  (cytosol)
   Genes: TRDMT1

114. (No3)
   pmet_HMR_4072 + 0.021368 prot_Q9Y6K1 => DNA-5-methylcytosine + H+ + SAH  (cytosol)
   Genes: DNMT3A

115. (No4)
   pmet_HMR_4072 + 0.021368 prot_Q9UJW3 => DNA-5-methylcytosine + H+ + SAH  (cytosol)
   Genes: DNMT3L

116. (No1)
   PAPS + thioredoxin + 0.0022401 prot_P0DMM9 => 2 H+ + oxidized thioredoxin + PAP + sulfite  (cytosol)
   Genes: SULT1A3

117. (No1)
   methylthioribose-1p + 8.3417e-08 prot_Q9BV20 => S-methyl-5-thio-D-ribulose-1-phosphate  (cytosol)
   Genes: MRI1

118. (No1)
   S-methyl-5-thio-D-ribulose-1-phosphate + 6.6138e-11 prot_Q96GX9 => 2,3-diketo-5-methylthiopentyl-1-phosphate + H2O  (cytosol)
   Genes: APIP

119. Acireductone Synthase (Homo Sapiens)
   2,3-diketo-5-methylthiopentyl-1-phosphate + H2O => H+ + Pi + 1,2-Dihydroxy-5-(Methylthio)Pent-1-En-3-One  (cytosol)

120. Acireductone Dixoygenase 1 (Homo Sapiens)
   O2 + 1,2-Dihydroxy-5-(Methylthio)Pent-1-En-3-One => 4-methylthio-2-oxobutanoic acid + formate + H+  (cytosol)

121. (No1)
   2,3-diketo-5-methylthiopentyl-1-phosphate + H2O + 2.8607e-07 prot_Q9UHY7 => 1,2-dihydroxy-5-(methylthio)pent-1-en-3-one + Pi  (cytosol)
   Genes: ENOPH1

122. (No1)
   1,2-dihydroxy-5-(methylthio)pent-1-en-3-one + O2 + 2.1204e-05 prot_Q9BV57 => 3-(methylthio)propionic acid + CO + formate + 2 H+  (cytosol)
   Genes: ADI1

123. (No1)
   1,2-dihydroxy-5-(methylthio)pent-1-en-3-one + O2 + 2.1204e-05 prot_Q9BV57 => 4-methylthio-2-oxobutanoic acid + formate + 2 H+  (cytosol)
   Genes: ADI1

124. (No1)
   dehydroalanine + NADPH + PAPS + 0.0022401 prot_P0DMM9 => L-cysteate + NADP+ + PAP  (cytosol)
   Genes: SULT1A3

125. (arm)
   DNA + SAM => pmet_HMR_8641  (nucleus)
   Genes: (DNMT3B and DNMT1) or TRDMT1 or DNMT3A or DNMT3L

126. (No1)
   0.021368 prot_P26358 [cytosol] + 0.021368 prot_Q9UBC3 [cytosol] + pmet_HMR_8641 [nucleus] => DNA-5-methylcytosine [nucleus] + H+ [nucleus] + SAH [nucleus]
   Genes: DNMT3B and DNMT1

127. (No2)
   0.021368 prot_O14717 [cytosol] + pmet_HMR_8641 [nucleus] => DNA-5-methylcytosine [nucleus] + H+ [nucleus] + SAH [nucleus]
   Genes: TRDMT1

128. (No3)
   0.021368 prot_Q9Y6K1 [cytosol] + pmet_HMR_8641 [nucleus] => DNA-5-methylcytosine [nucleus] + H+ [nucleus] + SAH [nucleus]
   Genes: DNMT3A

129. (No4)
   0.021368 prot_Q9UJW3 [cytosol] + pmet_HMR_8641 [nucleus] => DNA-5-methylcytosine [nucleus] + H+ [nucleus] + SAH [nucleus]
   Genes: DNMT3L

130. (No1)
   CoA [mitochondria] + H+ [mitochondria] + N-acetyl-L-cystathionine [mitochondria] + 1.4172e-07 prot_Q8N159 [cytosol] => acetyl-CoA [mitochondria] + L-cystathionine [mitochondria]
   Genes: NAGS

131. (reversible) (No1)
   acetyl-CoA [mitochondria] + L-cystathionine [mitochondria] + 7.215e-06 prot_Q8N159 [cytosol] => CoA [mitochondria] + H+ [mitochondria] + N-acetyl-L-cystathionine [mitochondria]
   Genes: NAGS

132. (reversible) (No1)
   acetyl-CoA [mitochondria] + methionine [mitochondria] + 7.215e-06 prot_Q8N159 [cytosol] => CoA [mitochondria] + H+ [mitochondria] + N-acetylmethionine [mitochondria]
   Genes: NAGS

133. (No1)
   CoA [mitochondria] + H+ [mitochondria] + N-acetylmethionine [mitochondria] + 1.4172e-07 prot_Q8N159 [cytosol] => acetyl-CoA [mitochondria] + methionine [mitochondria]
   Genes: NAGS

134. (reversible) (No1)
   acetyl-CoA [mitochondria] + cysteine [mitochondria] + 7.215e-06 prot_Q8N159 [cytosol] => CoA [mitochondria] + H+ [mitochondria] + N-acetyl-L-cysteine [mitochondria]
   Genes: NAGS

135. (No1)
   CoA [mitochondria] + H+ [mitochondria] + N-acetyl-L-cysteine [mitochondria] + 1.4172e-07 prot_Q8N159 [cytosol] => acetyl-CoA [mitochondria] + cysteine [mitochondria]
   Genes: NAGS

136. (No1)
   AKG [mitochondria] + cysteine [mitochondria] + 6.3131e-07 prot_P00505 [cytosol] => glutamate [mitochondria] + mercaptopyruvate [mitochondria]
   Genes: GOT2

137. (No1)
   3-sulfopyruvate [mitochondria] + glutamate [mitochondria] + 6.3131e-07 prot_P00505 [cytosol] => AKG [mitochondria] + L-cysteate [mitochondria]
   Genes: GOT2

138. (reversible) (No1)
   AKG [mitochondria] + L-cysteate [mitochondria] + 6.3131e-07 prot_P00505 [cytosol] => 3-sulfopyruvate [mitochondria] + glutamate [mitochondria]
   Genes: GOT2

139. (reversible) (No1)
   3-sulfopyruvate [mitochondria] + H+ [mitochondria] + NADH [mitochondria] + 7.3681e-07 prot_P40926 [cytosol] => (S)-3-sulfolactate [mitochondria] + NAD+ [mitochondria]
   Genes: MDH2

140. (No1)
   (S)-3-sulfolactate [mitochondria] + NAD+ [mitochondria] + 7.3681e-07 prot_P40926 [cytosol] => 3-sulfopyruvate [mitochondria] + H+ [mitochondria] + NADH [mitochondria]
   Genes: MDH2

141. (reversible) (No1)
   glutamate [mitochondria] + mercaptopyruvate [mitochondria] + 1.1871e-06 prot_P00505 [cytosol] => AKG [mitochondria] + cysteine [mitochondria]
   Genes: GOT2

142. (No1)
   H2O [mitochondria] + O2 [mitochondria] + sulfite [mitochondria] + 9.8853e-06 prot_P51687 [cytosol] => H2O2 [mitochondria] + sulfate [mitochondria]
   Genes: SUOX

143. (arm)
   hydrogen-cyanide + thiosulfate => pmet_HMR_6520  (mitochondria)
   Genes: MPST or TST

144. (No1)
   1.213e-06 prot_P25325 [cytosol] + pmet_HMR_6520 [mitochondria] => H+ [mitochondria] + sulfite [mitochondria] + thiocyanate [mitochondria]
   Genes: MPST

145. (reversible) (arm)
   H+ + sulfite + thiocyanate => pmet_HMR_6520_REV  (mitochondria)
   Genes: MPST or TST

146. (reversible) (No1)
   1.213e-06 prot_P25325 [cytosol] + pmet_HMR_6520_REV [mitochondria] => hydrogen-cyanide [mitochondria] + thiosulfate [mitochondria]
   Genes: MPST

147. (reversible) (No2)
   1.213e-06 prot_Q16762 [cytosol] + pmet_HMR_6520_REV [mitochondria] => hydrogen-cyanide [mitochondria] + thiosulfate [mitochondria]
   Genes: TST

148. (No2)
   1.213e-06 prot_Q16762 [cytosol] + pmet_HMR_6520 [mitochondria] => H+ [mitochondria] + sulfite [mitochondria] + thiocyanate [mitochondria]
   Genes: TST

Subsystem: Cysteine and methionine metabolism